KDO(2)-lipid A biosynthesis in Acinetobacter bereziniae LMG 1003 = CIP 70.12

Class: Glycolipid biosynthesis. Proteins placed by automatic annotation (unreviewed entries).

Sub-pathway: KDO(2)-lipid A from CMP-3-deoxy-D-manno-octulosonate and lipid IV(A)
Step 3 of 4: Kdo2-lipid IVA acyltransferase (EC 2.3.1.241). Genes: lpxL (F938_04679, N9EAJ4)
  an alpha-Kdo-(2->4)-alpha-Kdo-(2->6)-lipid IVA + a fatty acyl-[ACP] = an alpha-Kdo-(2->4)-alpha-Kdo-(2->6)-(acyl)-lipid IVA + holo-[ACP] [RHEA:69396]

Not placed at a step:
Other members. Genes: acpP (F938_01944, N9EVN1)
